One subsystem of AGORA2 Veillonella magna DSM 19857, a genome-scale metabolic model of Veillonella magna DSM 19857, version 2.01: 5 reactions and 10 genes.

1. Formate Dehydrogenase, EC 1.2.1.2
   Formate + NAD+ => CO2 + NADH  (cytosol)
   Genes: G344_RS0100220 or G344_RS10935
   Rhea 15988; KEGG R00519; MetaNetX MNXR99475

2. Glyoxylate Oxidase
   glyoxylate + H2O + NAD+ => 2 H+ + NADH + oxalate(2-)  (cytosol)
   Genes: G344_RS0102460
   MetaNetX MNXR100304

3. lacaldehyde reductase (S-propane-1,2-diol forming), EC 1.1.1.77
   H+ + (S)-lactaldehyde + NADH <=> (S)-propane-1,2-diol + NAD+  (cytosol)
   Genes: G344_RS0106245
   Rhea 15936; KEGG R02258; MetaNetX MNXR95714

4. Phosphoglycolate Phosphatase, EC 3.1.3.18
   2-phosphonatoglycolate(3-) + H2O => glycolate + phosphate  (cytosol)
   Genes: G344_RS0108620
   MetaNetX MNXR4193

5. L(+)-tartrate dehydratase, EC 4.2.1.32
   L-tartrate => H2O + Oxaloacetate  (cytosol)
   Genes: (G344_RS0106725 or G344_RS0104655) or (G344_RS0106720 or G344_RS0104660 or G344_RS0110175)
   MetaNetX MNXR8544

Subsystem: Glyoxylate and dicarboxylate metabolism